Pathway: Methane metabolism - Taylorella equigenitalis 14/56
KEGG pathway teg00680
Organism: Taylorella equigenitalis 14/56 (Prokaryotes > Bacteria > Betaproteobacteria > Taylorella)
Derived from the reference map by orthology, which does not show that the pathway is active here.
Class: Metabolism > Energy metabolism

Serine biosynthesis, glycerate-3P => serine (module M00020, complete in this genome):
1) 3-Phospho-D-glycerate => 3-Phosphonooxypyruvate. 3-Phospho-D-glycerate + NAD+ <=> 3-Phosphonooxypyruvate + NADH + H+ (R01513, EC 1.1.1.95). Catalysed by D-3-phosphoglycerate dehydrogenase / 2-oxoglutarate reductase: serA (KUK_0916).
2) 3-Phosphonooxypyruvate => O-Phospho-L-serine. O-Phospho-L-serine + 2-Oxoglutarate <=> 3-Phosphonooxypyruvate + L-Glutamate (R04173, EC 2.6.1.52). Catalysed by phosphoserine aminotransferase: serC (KUK_0427).
3) O-Phospho-L-serine => L-Serine. O-Phospho-L-serine + H2O <=> L-Serine + Orthophosphate (R00582, EC 3.1.3.3). Catalysed by phosphoserine phosphatase: serB (KUK_0094).

Formaldehyde assimilation, xylulose monophosphate pathway (module M00344, partly present):
1) Formaldehyde => Glycerone. Reaction R01440. No gene is listed for this step.
2) Glycerone => Glycerone phosphate. Reaction R01011. No gene is listed for this step.
3) Glycerone phosphate <=> D-Fructose 1,6-bisphosphate. D-Fructose 1,6-bisphosphate <=> Glycerone phosphate + D-Glyceraldehyde 3-phosphate (R01068, EC 4.1.2.13). Catalysed by fructose-bisphosphate aldolase, class II: fba (KUK_0334).
4) D-Fructose 1,6-bisphosphate => D-Fructose 6-phosphate. D-Fructose 1,6-bisphosphate + H2O <=> D-Fructose 6-phosphate + Orthophosphate (R00762, EC 3.1.3.11). Catalysed by fructose-1,6-bisphosphatase I: fbp (KUK_0018).

Further reactions:
- Glycine => L-Serine. 5,10-Methylenetetrahydrofolate + Glycine + H2O <=> Tetrahydrofolate + L-Serine (R00945, EC 2.1.2.1). Catalysed by glycine hydroxymethyltransferase: glyA (KUK_0292).
- 2-Phospho-D-glycerate <=> Phosphoenolpyruvate. 2-Phospho-D-glycerate <=> Phosphoenolpyruvate + H2O (R00658, EC 4.2.1.11). Catalysed by enolase 1/2/3: eno (KUK_1406).
- Oxaloacetate => (S)-Malate. (S)-Malate + NAD+ <=> Oxaloacetate + NADH + H+ (R00342, EC 1.1.1.37). Catalysed by malate dehydrogenase: KUK_1306.
- Acetate <=> Acetyl-CoA. ATP + Acetate + CoA <=> AMP + Diphosphate + Acetyl-CoA (R00235, EC 6.2.1.1). Catalysed by acetyl-CoA synthetase: KUK_0449.
- (2R)-3-Sulfolactate => 3-Sulfopyruvate. (2R)-3-Sulfolactate + NAD+ <=> 3-Sulfopyruvate + NADH + H+ (R07136, EC 1.1.1.37). Catalysed by malate dehydrogenase: KUK_1306.
- L-Serine => 5,10-Methylenetetrahydromethanopterin. L-Serine + 5,6,7,8-Tetrahydromethanopterin <=> 5,10-Methylenetetrahydromethanopterin + Glycine + H2O (R09099, EC 2.1.2.1). Catalysed by glycine hydroxymethyltransferase: glyA.
- 2-Phospho-D-glycerate <=> 3-Phospho-D-glycerate (R01518, EC 5.4.2.11). Catalysed by 2,3-bisphosphoglycerate-dependent phosphoglycerate mutase: gpmA (KUK_1131).
- Pyruvate => Phosphoenolpyruvate. ATP + Pyruvate + H2O <=> AMP + Phosphoenolpyruvate + Orthophosphate (R00199, EC 2.7.9.2). Catalysed by pyruvate, water dikinase: pps (KUK_0650).

Modules complete in this genome:
- Serine biosynthesis, glycerate-3P => serine (M00020)
